L-histidine biosynthesis in Aeromicrobium yanjiei

Class: Amino-acid biosynthesis. Proteins placed by automatic annotation (unreviewed entries).

Sub-pathway: L-histidine from 5-phospho-alpha-D-ribose 1-diphosphate
Step 1 of 9: ATP phosphoribosyltransferase (EC 2.4.2.17). Genes: hisG (GEV26_10045, A0A5Q2MKV5)
  1-(5-phospho-beta-D-ribosyl)-ATP + diphosphate = 5-phospho-alpha-D-ribose 1-diphosphate + ATP [RHEA:18473]
Step 2 of 9: phosphoribosyl-ATP diphosphatase (EC 3.6.1.31). Genes: hisE (GEV26_10050, A0A5Q2MIZ0)
  1-(5-phospho-beta-D-ribosyl)-ATP + H2O = 1-(5-phospho-beta-D-ribosyl)-5'-AMP + diphosphate + H(+) [RHEA:22828]
Step 3 of 9: phosphoribosyl-AMP cyclohydrolase (EC 3.5.4.19); phosphoribosyl-ATP diphosphatase (EC 3.6.1.31). Genes: hisI (GEV26_07055, A0A5Q2MJD1)
  1-(5-phospho-beta-D-ribosyl)-5'-AMP + H2O = 1-(5-phospho-beta-D-ribosyl)-5-[(5-phospho-beta-D-ribosylamino)methylideneamino]imidazole-4-carboxamide [RHEA:20049]
  1-(5-phospho-beta-D-ribosyl)-ATP + H2O = 1-(5-phospho-beta-D-ribosyl)-5'-AMP + diphosphate + H(+) [RHEA:22828]
Step 4 of 9: 1-(5-phosphoribosyl)-5-[(5-phosphoribosylamino)methylideneamino]imidazole-4-carboxamide isomerase (EC 5.3.1.16). Genes: priA (GEV26_07030, A0A5Q2MES4)
  1-(5-phospho-beta-D-ribosyl)-5-[(5-phospho-beta-D-ribosylamino)methylideneamino]imidazole-4-carboxamide = 5-[(5-phospho-1-deoxy-D-ribulos-1-ylimino)methylamino]-1-(5-phospho-beta-D-ribosyl)imidazole-4-carboxamide [RHEA:15469]
Step 5 of 9: imidazole glycerol-phosphate synthase (EC 4.3.2.10). Genes: hisF (GEV26_07040, A0A5Q2MMG2)
  5-[(5-phospho-1-deoxy-D-ribulos-1-ylimino)methylamino]-1-(5-phospho-beta-D-ribosyl)imidazole-4-carboxamide + L-glutamine = D-erythro-1-(imidazol-4-yl)glycerol 3-phosphate + 5-amino-1-(5-phospho-beta-D-ribosyl)imidazole-4-carboxamide + L-glutamate + H(+) [RHEA:24793]
Step 5 of 9: imidazole glycerol-phosphate synthase (EC 4.3.2.10); glutaminase (EC 3.5.1.2). Genes: hisH (GEV26_07025, A0A5Q2MDF3)
  5-[(5-phospho-1-deoxy-D-ribulos-1-ylimino)methylamino]-1-(5-phospho-beta-D-ribosyl)imidazole-4-carboxamide + L-glutamine = D-erythro-1-(imidazol-4-yl)glycerol 3-phosphate + 5-amino-1-(5-phospho-beta-D-ribosyl)imidazole-4-carboxamide + L-glutamate + H(+) [RHEA:24793]
  L-glutamine + H2O = L-glutamate + NH4(+) [RHEA:15889]
Step 6 of 9: imidazoleglycerol-phosphate dehydratase (EC 4.2.1.19). Genes: hisB (GEV26_07020, A0A5Q2MJ95)
  D-erythro-1-(imidazol-4-yl)glycerol 3-phosphate = 3-(imidazol-4-yl)-2-oxopropyl phosphate + H2O [RHEA:11040]
Step 7 of 9: histidinol-phosphate transaminase (EC 2.6.1.9). Genes: hisC (GEV26_07015, A0A5Q2ML84)
  L-histidinol phosphate + 2-oxoglutarate = 3-(imidazol-4-yl)-2-oxopropyl phosphate + L-glutamate [RHEA:23744]
Step 9 of 9: histidinol dehydrogenase (EC 1.1.1.23). Genes: hisD (GEV26_07010, A0A5Q2MDE2)
  L-histidinol + 2 NAD(+) + H2O = L-histidine + 2 NADH + 3 H(+) [RHEA:20641]
